Na+-translocating Fd:NADH oxidoreductase in Kineobactrum salinum M2

Genome GCF_010669285.1 (Gammaproteobacteria); 6 of 6 orthologous groups present.

- RnfA, Na+-translocating ferredoxin:NAD+ oxidoreductase RNF, RnfA subunit (COG4657; EC 7.2.1.2): G3T16_RS14250 (WP_163495819.1, 192 aa)
  2 reduced [2Fe-2S]-[ferredoxin] + Na(+)(in) + NAD(+) + H(+) = 2 oxidized [2Fe-2S]-[ferredoxin] + Na(+)(out) + NADH
- RnfB, Na+-translocating ferredoxin:NAD+ oxidoreductase RNF, RnfB subunit (COG2878; EC 7.2.1.2): G3T16_RS14245 (WP_163495818.1, 204 aa)
  2 reduced [2Fe-2S]-[ferredoxin] + Na(+)(in) + NAD(+) + H(+) = 2 oxidized [2Fe-2S]-[ferredoxin] + Na(+)(out) + NADH
- RnfC, Na+-translocating ferredoxin:NAD+ oxidoreductase  RNF, RnfC subunit (COG4656; EC 7.2.1.2): G3T16_RS14240 (WP_163495817.1, 580 aa)
  2 reduced [2Fe-2S]-[ferredoxin] + Na(+)(in) + NAD(+) + H(+) = 2 oxidized [2Fe-2S]-[ferredoxin] + Na(+)(out) + NADH
- RnfD, Na+-translocating ferredoxin:NAD+ oxidoreductase  RNF, RnfD subunit (COG4658; EC 7.2.1.2): G3T16_RS14235 (WP_163495816.1, 342 aa)
  2 reduced [2Fe-2S]-[ferredoxin] + Na(+)(in) + NAD(+) + H(+) = 2 oxidized [2Fe-2S]-[ferredoxin] + Na(+)(out) + NADH
- RnfE, Na+-translocating ferredoxin:NAD+ oxidoreductase  RNF, RnfE subunit (COG4660; EC 7.2.1.2): G3T16_RS14225 (WP_163495814.1, 237 aa)
  2 reduced [2Fe-2S]-[ferredoxin] + Na(+)(in) + NAD(+) + H(+) = 2 oxidized [2Fe-2S]-[ferredoxin] + Na(+)(out) + NADH
- RnfG, Na+-translocating ferredoxin:NAD+ oxidoreductase RNF, RnfG subunit (COG4659; EC 7.2.1.2): G3T16_RS14230 (WP_163495815.1, 216 aa)
  2 reduced [2Fe-2S]-[ferredoxin] + Na(+)(in) + NAD(+) + H(+) = 2 oxidized [2Fe-2S]-[ferredoxin] + Na(+)(out) + NADH
